EMBL GEMs Deinococcus deserti VCD115: Methionine Metabolism
Organism: Deinococcus deserti VCD115
20 reactions and 15 genes.
The model file names no subsystems; reactions are grouped by the subsystem or pathway that their identifiers have in BiGG, VMH, KEGG or MetaCyc, so a group may be only a fragment of its pathway.

1. Homoserine O trans acetylase, EC 2.3.1.31
   Acetyl-CoA + L-Homoserine <-> CoA + O Acetyl L homoserine  (cytosol)
   Genes: WP_012693690.1 or WP_083764274.1

2. O acetylhomoserine  thiol  lyase, EC 2.5.1.49
   Hydrogen sulfide + O Acetyl L homoserine -> Acetate + H+ + L-Homocysteine  (cytosol)
   Genes: WP_012694221.1 or WP_083764274.1

3. Adenosylhomocysteinase, EC 3.3.1.1
   S-Adenosyl-L-homocysteine + H2O <-> Adenosine + L-Homocysteine  (cytosol)

4. Homocysteine S-methyltransferase, EC 2.1.1.10
   S-Adenosyl-L-methionine + L-Homocysteine -> S-Adenosyl-L-homocysteine + H+ + L-Methionine  (cytosol)
   Genes: WP_012694899.1

5. S-adenosylhomocysteine nucleosidase, EC 3.2.2.9
   S-Adenosyl-L-homocysteine + H2O -> Adenine + S-Ribosyl-L-homocysteine  (cytosol)
   Genes: WP_012693337.1

6. S-ribosylhomocysteine cleavage enzyme, EC 4.4.1.21
   S-Ribosyl-L-homocysteine -> 4,5-dihydroxy-2,3-pentanedione + L-Homocysteine  (cytosol)
   Genes: WP_012692058.1

7. 4,5-dihydroxy-2,3-pentanedione cyclization (spontaneous)
   4,5-dihydroxy-2,3-pentanedione -> (2R,4S)-2-methyl-2,4-dihydroxydihydrofuran-3-one  (cytosol)
   Genes: none (spontaneous)

8. (2R,4S)-2-methyl-2,3,3,4-tetrahydroxytetrahydrofuran synthesis (spontaneous)
   H2O + (2R,4S)-2-methyl-2,4-dihydroxydihydrofuran-3-one -> (2R,4S)-2-methyl-2,3,3,4-tetrahydroxytetrahydrofuran  (cytosol)
   Genes: none (spontaneous)

9. Methionine synthase, EC 2.1.1.13
   5-Methyltetrahydrofolate + L-Homocysteine -> H+ + L-Methionine + 5,6,7,8-Tetrahydrofolate  (cytosol)
   Genes: WP_012694899.1 or WP_083764235.1

10. Methionine adenosyltransferase, EC 2.5.1.6
   ATP + H2O + L-Methionine -> S-Adenosyl-L-methionine + Phosphate + Diphosphate  (cytosol)
   Genes: WP_012694102.1

11. Methionine g lyase, EC 4.4.1.11
   H2O + L-Methionine -> 2-Oxobutanoate + Ammonium + Methanethiol  (cytosol)
   Genes: WP_012694300.1

12. Methionine oxidation (spontaneous)
   Hydrogen peroxide + L-Methionine -> H2O + L-Methionine Sulfoxide  (cytosol)
   Genes: none (spontaneous)

13. L-methionine-S-oxide reductase, EC 1.8.4.14
   L-Methionine Sulfoxide + Reduced thioredoxin -> H2O + L-Methionine + Oxidized thioredoxin  (cytosol)
   Genes: WP_012692354.1 or WP_041227141.1 or (WP_012692037.1 and WP_041227141.1) or (WP_012692820.1 and WP_041227141.1) or (WP_012693970.1 and WP_041227141.1)

14. Methionine oxidation 2 (spontaneous)
   Hydrogen peroxide + L-Methionine -> H2O + L-methionine-R-sulfoxide  (cytosol)
   Genes: none (spontaneous)

15. L-methionine-R-sulfoxide reductase, EC 1.8.4.14
   L-methionine-R-sulfoxide + Reduced thioredoxin -> H2O + L-Methionine + Oxidized thioredoxin  (cytosol)
   Genes: WP_012692354.1

16. METS, EC 2.1.1.13
   5-Methyltetrahydrofolate + L-Homocysteine -> L-Methionine + 5,6,7,8-Tetrahydrofolate  (cytosol)
   Genes: WP_083764235.1

17. Homoserine O-succinyltransferase, EC 2.3.1.46
   L-Homoserine + Succinyl-CoA -> CoA + O-Succinyl-L-homoserine  (cytosol)

18. O-succinylhomoserine lyase (L-cysteine), EC 2.5.1.48
   L-Cysteine + O-Succinyl-L-homoserine -> L-Cystathionine + H+ + Succinate  (cytosol)
   Genes: WP_083764274.1

19. Cystathionine b-lyase, EC 4.4.1.8
   L-Cystathionine + H2O -> L-Homocysteine + Ammonium + Pyruvate  (cytosol)
   Genes: WP_012693336.1 or WP_083764274.1

20. O-succinylhomoserine lyase (H2S), EC 2.5.1.48
   Hydrogen sulfide + O-Succinyl-L-homoserine -> H+ + L-Homocysteine + Succinate  (cytosol)
   Genes: WP_083764274.1

Genes: WP_012693337.1, WP_012694221.1, WP_083764274.1, WP_012693336.1, WP_012694899.1, WP_012693690.1, WP_012694102.1, WP_012694300.1, WP_083764235.1, WP_012692354.1, WP_041227141.1, WP_012692037.1, WP_012692820.1, WP_012693970.1, WP_012692058.1